A KEGG organism pathway
Organism: Thiomicrorhabdus immobilis (Prokaryotes > Bacteria > other Gammaproteobacteria > Thiomicrorhabdus)
Genes are placed on KEGG's reference pathway by orthology. The organism may not use every step.

## Reaction sequence 1
Step 1: Oxaloacetate + Acetyl-CoA <=> Citrate. Citrate + CoA <=> Acetyl-CoA + H2O + Oxaloacetate (R00351, EC 2.3.3.1, 2.3.3.5). Catalysed by citrate synthase: THMIRHAM_04120.
Step 2: Citrate <=> Isocitrate. Citrate <=> cis-Aconitate + H2O (R01325, EC 4.2.1.3). Catalysed by aconitate hydratase 2 / 2-methylisocitrate dehydratase: acnB (THMIRHAM_10820). Then: Isocitrate <=> cis-Aconitate + H2O (R01900, EC 4.2.1.3). Catalysed by aconitate hydratase 2 / 2-methylisocitrate dehydratase: acnB. Alternatively: Citrate <=> Isocitrate (R01324, EC 4.2.1.3). Catalysed by aconitate hydratase 2 / 2-methylisocitrate dehydratase: acnB.
Step 3: Isocitrate => 2-Oxoglutarate. Isocitrate + NADP+ <=> Oxalosuccinate + NADPH + H+ (R01899, EC 1.1.1.42). Catalysed by isocitrate dehydrogenase: icd (THMIRHAM_10270). Then: Oxalosuccinate <=> 2-Oxoglutarate + CO2 (R00268, EC 1.1.1.42). Catalysed by isocitrate dehydrogenase: icd. Alternatively: Isocitrate + NADP+ <=> 2-Oxoglutarate + CO2 + NADPH + H+ (R00267, EC 1.1.1.42). Catalysed by isocitrate dehydrogenase: icd.

## Reaction sequence 2
Step 1: Pyruvate + Thiamin diphosphate => 2-(alpha-Hydroxyethyl)thiamine diphosphate. Pyruvate + Thiamin diphosphate <=> 2-(alpha-Hydroxyethyl)thiamine diphosphate + CO2 (R00014, EC 1.2.4.1). Catalysed by pyruvate dehydrogenase E1 component: aceE (THMIRHAM_13170).
Step 2: 2-(alpha-Hydroxyethyl)thiamine diphosphate + Enzyme N6-(lipoyl)lysine <=> [Dihydrolipoyllysine-residue acetyltransferase] S-acetyldihydrolipoyllysine + Thiamin diphosphate (R03270, EC 1.2.4.1). Catalysed by pyruvate dehydrogenase E1 component: aceE.
Step 3: [Dihydrolipoyllysine-residue acetyltransferase] S-acetyldihydrolipoyllysine <=> Acetyl-CoA + Enzyme N6-(dihydrolipoyl)lysine. Acetyl-CoA + Enzyme N6-(dihydrolipoyl)lysine <=> CoA + [Dihydrolipoyllysine-residue acetyltransferase] S-acetyldihydrolipoyllysine (R02569, EC 2.3.1.12). Catalysed by pyruvate dehydrogenase E2 component (dihydrolipoyllysine-residue acetyltransferase): THMIRHAM_13160.
* Alternative to steps 1-3: Pyruvate => Acetyl-CoA. Pyruvate + CoA + NAD+ <=> Acetyl-CoA + CO2 + NADH + H+ (R00209, EC 1.2.1.104). Catalysed by pyruvate dehydrogenase E1 component: aceE; dihydrolipoyl dehydrogenase: THMIRHAM_07290, lpdA (THMIRHAM_13150); pyruvate dehydrogenase E2 component (dihydrolipoyllysine-residue acetyltransferase): THMIRHAM_13160.
Step 4: Enzyme N6-(dihydrolipoyl)lysine <=> Enzyme N6-(lipoyl)lysine. Enzyme N6-(dihydrolipoyl)lysine + NAD+ <=> Enzyme N6-(lipoyl)lysine + NADH + H+ (R07618, EC 1.8.1.4). Catalysed by dihydrolipoyl dehydrogenase: THMIRHAM_07290, lpdA.

## Reaction sequence 3 (genes listed for only part of it)
Step 1: Acetyl-CoA + Oxaloacetate <=> Citrate. Reaction R00351 (THMIRHAM_04120), as in step 1 of reaction sequence 1.
Step 2: Citrate <=> Isocitrate. Reaction R01325 (acnB), as in step 2 of reaction sequence 1. Then: Reaction R01900 (acnB), as in step 2 of reaction sequence 1. Alternatively: Reaction R01324 (acnB), as in step 2 of reaction sequence 1.
Step 3: Isocitrate => 2-Oxoglutarate. Reaction R01899 (icd), as in step 3 of reaction sequence 1. Then: Reaction R00268 (icd), as in step 3 of reaction sequence 1. Alternatively: Reaction R00267 (icd), as in step 3 of reaction sequence 1.
Step 4: 2-Oxoglutarate + Enzyme N6-(lipoyl)lysine => [Dihydrolipoyllysine-residue succinyltransferase] S-succinyldihydrolipoyllysine. Reaction R00621 then R03316 or R01700. No gene is listed for this step.
Step 5: [Dihydrolipoyllysine-residue succinyltransferase] S-succinyldihydrolipoyllysine <=> Succinyl-CoA + Enzyme N6-(dihydrolipoyl)lysine. Reaction R02570. No gene is listed for this step.
Step 6: Enzyme N6-(dihydrolipoyl)lysine <=> Enzyme N6-(lipoyl)lysine. Reaction R07618 (THMIRHAM_07290, lpdA), as in step 4 of reaction sequence 2.
Step 7: Succinyl-CoA <=> Succinate. ATP + Succinate + CoA <=> ADP + Orthophosphate + Succinyl-CoA (R00405, EC 6.2.1.5). Catalysed by succinyl-CoA synthetase alpha subunit: sucD (THMIRHAM_13340); succinyl-CoA synthetase beta subunit: sucC (THMIRHAM_13350).
Step 8: Succinate <=> Fumarate. Quinone + Succinate <=> Hydroquinone + Fumarate (R02164, EC 1.3.5.1). Catalysed by succinate dehydrogenase flavoprotein subunit: sdhA (THMIRHAM_10550); succinate dehydrogenase iron-sulfur subunit: sdhB (THMIRHAM_10540).
Step 9: Fumarate <=> (S)-Malate. (S)-Malate <=> Fumarate + H2O (R01082, EC 4.2.1.2). Catalysed by fumarate hydratase, class II: fumC-2 (THMIRHAM_09220).
Step 10: (S)-Malate => Oxaloacetate. (S)-Malate + Quinone <=> Oxaloacetate + Hydroquinone (R00361, EC 1.1.5.4). Catalysed by malate dehydrogenase (quinone): mqo (THMIRHAM_19380).

## Compounds on the reference map, across all species
Pyruvate; Acetyl-CoA; 2-Oxoglutarate; Oxaloacetate; Succinate; Thiamin diphosphate; Phosphoenolpyruvate; Succinyl-CoA; Fumarate; (S)-Malate; Citrate; Isocitrate; cis-Aconitate; 2-(alpha-Hydroxyethyl)thiamine diphosphate; Oxalosuccinate; 3-Carboxy-1-hydroxypropyl-ThPP; Enzyme N6-(lipoyl)lysine; Enzyme N6-(dihydrolipoyl)lysine; [Dihydrolipoyllysine-residue succinyltransferase] S-succinyldihydrolipoyllysine; [Dihydrolipoyllysine-residue acetyltransferase] S-acetyldihydrolipoyllysine

This pathway is Citrate cycle (TCA cycle) - Thiomicrorhabdus immobilis.
KEGG pathway tib00020
Class: Metabolism > Carbohydrate metabolism

The citrate cycle (TCA cycle, Krebs cycle) is an important aerobic pathway for the final steps of the oxidation of carbohydrates and fatty acids. The cycle starts with acetyl-CoA, the activated form of acetate, derived from glycolysis and pyruvate oxidation for carbohydrates and from beta oxidation of fatty acids. The two-carbon acetyl group in acetyl-CoA is transferred to the four-carbon compound of oxaloacetate to form the six-carbon compound of citrate. In a series of reactions two carbons in citrate are oxidized to CO2 and the reaction pathway supplies NADH for use in the oxidative phosphorylation and other metabolic processes. The pathway also supplies important precursor metabolites including 2-oxoglutarate. At the end of the cycle the remaining four-carbon part is transformed back to oxaloacetate. According to the genome sequence data, many organisms seem to lack genes for the full cycle, but contain genes for specific segments.

## Modules complete in this genome
* Citrate cycle, first carbon oxidation, oxaloacetate => 2-oxoglutarate (M00010)
* Pyruvate oxidation, pyruvate => acetyl-CoA (M00307)

## Related pathways
* Glycolysis / Gluconeogenesis; Fatty acid biosynthesis; Fatty acid degradation; Oxidative phosphorylation; Arginine biosynthesis; Alanine, aspartate and glutamate metabolism; Valine, leucine and isoleucine degradation; Tyrosine metabolism; D-Amino acid metabolism; Glyoxylate and dicarboxylate metabolism
